AMP biosynthesis via de novo pathway in Xylanimonas ulmi

Class: Purine metabolism. Proteins placed by automatic annotation (unreviewed entries).

Sub-pathway: AMP from IMP
Step 1 of 2: adenylosuccinate synthase (EC 6.3.4.4). Genes: purA (EV386_2697, A0A4Q7M388)
  IMP + L-aspartate + GTP = N(6)-(1,2-dicarboxyethyl)-AMP + GDP + phosphate + 2 H(+) [RHEA:15753]
